A KEGG organism pathway
Organism: Candidatus Thioglobus autotrophicus (Prokaryotes > Bacteria > other Gammaproteobacteria > Thioglobus)
The steps and any description are KEGG's general ones. This genome's genes are matched to them by orthology.

[Reaction sequence 1 (genes listed for only part of it)]
(1) 3-Phospho-D-glycerate => 3-Phosphonooxypyruvate. Reaction R01513. No gene is listed for this step.
(2) 3-Phosphonooxypyruvate => O-Phospho-L-serine. O-Phospho-L-serine + 2-Oxoglutarate <=> 3-Phosphonooxypyruvate + L-Glutamate (R04173, EC 2.6.1.52). Catalysed by phosphoserine aminotransferase: SP60_07260.
(3) O-Phospho-L-serine => L-Serine. O-Phospho-L-serine + H2O <=> L-Serine + Orthophosphate (R00582, EC 3.1.3.3). Catalysed by phosphoserine phosphatase: SP60_05775.

[Reaction sequence 2 (genes listed for only part of it)]
(1) D-Ribulose 5-phosphate + Formaldehyde => D-arabino-Hex-3-ulose 6-phosphate. Reaction R05338. No gene is listed for this step.
(2) D-arabino-Hex-3-ulose 6-phosphate => D-Fructose 6-phosphate. Reaction R05339. No gene is listed for this step.
(3) D-Fructose 6-phosphate => D-Fructose 1,6-bisphosphate. ATP + D-Fructose 6-phosphate <=> ADP + D-Fructose 1,6-bisphosphate (R00756, EC 2.7.1.11). Catalysed by ATP-dependent phosphofructokinase / diphosphate-dependent phosphofructokinase: SP60_04625.
(4) D-Fructose 1,6-bisphosphate <=> D-Glyceraldehyde 3-phosphate. D-Fructose 1,6-bisphosphate <=> Glycerone phosphate + D-Glyceraldehyde 3-phosphate (R01068, EC 4.1.2.13). Catalysed by fructose-bisphosphate aldolase, class II: SP60_04480.

[Further reactions]
  Glycine => L-Serine. 5,10-Methylenetetrahydrofolate + Glycine + H2O <=> Tetrahydrofolate + L-Serine (R00945, EC 2.1.2.1). Catalysed by glycine hydroxymethyltransferase: glyA (SP60_07220).
  L-Serine => Hydroxypyruvate. L-Serine + Glyoxylate <=> Hydroxypyruvate + Glycine (R00588, EC 2.6.1.45). Catalysed by alanine-glyoxylate transaminase / serine-glyoxylate transaminase / serine-pyruvate transaminase: SP60_01480.
  2-Phospho-D-glycerate <=> Phosphoenolpyruvate. 2-Phospho-D-glycerate <=> Phosphoenolpyruvate + H2O (R00658, EC 4.2.1.11). Catalysed by enolase 1/2/3: eno (SP60_01225).
  Acetate <=> Acetyl-CoA. ATP + Acetate + CoA <=> AMP + Diphosphate + Acetyl-CoA (R00235, EC 6.2.1.1). Catalysed by acetyl-CoA synthetase: SP60_00835.
  L-Serine => 5,10-Methylenetetrahydromethanopterin. L-Serine + 5,6,7,8-Tetrahydromethanopterin <=> 5,10-Methylenetetrahydromethanopterin + Glycine + H2O (R09099, EC 2.1.2.1). Catalysed by glycine hydroxymethyltransferase: glyA.
  2-Phospho-D-glycerate <=> 3-Phospho-D-glycerate (R01518, EC 5.4.2.12). Catalysed by 2,3-bisphosphoglycerate-independent phosphoglycerate mutase: SP60_03905.
  Pyruvate => Phosphoenolpyruvate. ATP + Pyruvate + H2O <=> AMP + Phosphoenolpyruvate + Orthophosphate (R00199, EC 2.7.9.2). Catalysed by pyruvate, water dikinase: SP60_05945.

Name of this pathway: Methane metabolism - Candidatus Thioglobus autotrophicus
KEGG pathway tho00680
Class: Metabolism > Energy metabolism
